Organism: Trochodendron aralioides
Source: MapMan bin assignment (PLAZA 5.0)

Scaffold component (3):
TAR624G1128, TAR626G0281, TAR627G0327

Core adapter component (2):
TAR624G1151 TAR626G0448

COP10-DET1 module (2):
TAR317G0001, TAR636G3036

Substrate adaptor activities (12):
TAR627G0708, TAR629G2071, TAR636G3003, TAR376G0644, TAR629G2523, TAR628G1667, TAR636G2289, TAR374G0912, TAR628G0590, TAR375G1095, TAR623G1208, TAR376G0508

MapMan bin: Protein homeostasis > ubiquitin-proteasome system > ubiquitin-fold protein conjugation > Cullin-based ubiquitylation complexes > CUL4-DDB1 E3 ubiquitin ligase complexes
Identifier: 19.2.2.8.3
Parent bin: Protein homeostasis > ubiquitin-proteasome system > ubiquitin-fold protein conjugation > Cullin-based ubiquitylation complexes
Child terms with annotated genes: Protein homeostasis > ubiquitin-proteasome system > ubiquitin-fold protein conjugation > Cullin-based ubiquitylation complexes > CUL4-DDB1 E3 ubiquitin ligase complexes > scaffold component CUL4 (3); Protein homeostasis > ubiquitin-proteasome system > ubiquitin-fold protein conjugation > Cullin-based ubiquitylation complexes > CUL4-DDB1 E3 ubiquitin ligase complexes > core adapter component DDB1 (2); Protein homeostasis > ubiquitin-proteasome system > ubiquitin-fold protein conjugation > Cullin-based ubiquitylation complexes > CUL4-DDB1 E3 ubiquitin ligase complexes > COP10-DET1 module (2); Protein homeostasis > ubiquitin-proteasome system > ubiquitin-fold protein conjugation > Cullin-based ubiquitylation complexes > CUL4-DDB1 E3 ubiquitin ligase complexes > substrate adaptor activities (12)
